Chromatin organisation > DNA methylation > RNA-directed DNA methylation (RdDM) pathway > ssRNA polymerase (RDR2)
Punica granatum, MapMan bin assignment (PLAZA 5.0)

Identifier: 12.5.1.9
Parent bin: Chromatin organisation > DNA methylation > RNA-directed DNA methylation (RdDM) pathway

Genes assigned to this bin (1):
- PGR044G0950
